Isopentenyl diphosphate biosynthesis via mevalonate pathway in Molossus molossus

Class: Isoprenoid biosynthesis. Proteins placed by automatic annotation (unreviewed entries).

Sub-pathway: isopentenyl diphosphate from (R)-mevalonate
Step 1 of 3: mevalonate kinase (EC 2.7.1.36). Genes: HJG59_012642 (A0A7J8BYT4)
  (R)-mevalonate + ATP = (R)-5-phosphomevalonate + ADP + H(+) [RHEA:17065]
Step 2 of 3: phosphomevalonate kinase (EC 2.7.4.2). Genes: HJG59_014466 (A0A7J8CT88)
  (R)-5-phosphomevalonate + ATP = (R)-5-diphosphomevalonate + ADP [RHEA:16341]

Not placed at a step:
Other members. Genes: HJG59_012642 (A0A7J8BYS4)
